Carbon fixation in photosynthetic organisms in Lelliottia amnigena
Subsystem of Lelliottia_amnigena_S18_bc18__testmultiplegenomes_RAST_fbamodel_SEED_model (TheMEMOLab/SalmonMicrobialGenomeAtlas_SMGA), a genome-scale metabolic model of Lelliottia amnigena. It holds 3 reactions and 8 genes.
The model file names no subsystems; reactions are grouped by the subsystem or pathway that their identifiers have in BiGG, VMH, KEGG or MetaCyc, so a group may be only a fragment of its pathway.

reaction | equation | compartment | EC | gene rule | PMID
rxn01334_c0: Sedoheptulose 1,7-bisphosphate D-glyceraldehyde-3-phosphate-lyase | Sedoheptulose 1,7-bisphosphate <=> Glycerone-phosphate + D-Erythrose4-phosphate | cytosol_0 | 4.1.2.-, 4.1.2.13 | Lelliottia_amnigena_S18_bc18__testmultiplegenomes.RAST.CDS.1901 or Lelliottia_amnigena_S18_bc18__testmultiplegenomes.RAST.CDS.1102 | -
rxn00785_c0: D Fructose 6 phosphate D glyceraldehyde 3 phosphate glycolaldehyde transferase | D-fructose-6-phosphate + Glyceraldehyde3-phosphate <=> D-Xylulose5-phosphate + D-Erythrose4-phosphate | cytosol_0 | 2.2.1.1 | (Lelliottia_amnigena_S18_bc18__testmultiplegenomes.RAST.CDS.1399 or Lelliottia_amnigena_S18_bc18__testmultiplegenomes.RAST.CDS.1904 or Lelliottia_amnigena_S18_bc18__testmultiplegenomes.RAST.CDS.1400) or Lelliottia_amnigena_S18_bc18__testmultiplegenomes.RAST.CDS.1295 or Lelliottia_amnigena_S18_bc18__testmultiplegenomes.RAST.CDS.1296 | -
rxn01111_c0: ATP:D-ribulose-5-phosphate 1-phosphotransferase | ATP + D-Ribulose5-phosphate => ADP + H+ + D-Ribulose 1,5-bisphosphate | cytosol_0 | 2.7.1.19 | Lelliottia_amnigena_S18_bc18__testmultiplegenomes.RAST.CDS.2391 | -

Genes: Lelliottia_amnigena_S18_bc18__testmultiplegenomes.RAST.CDS.1901, Lelliottia_amnigena_S18_bc18__testmultiplegenomes.RAST.CDS.1102, Lelliottia_amnigena_S18_bc18__testmultiplegenomes.RAST.CDS.1399, Lelliottia_amnigena_S18_bc18__testmultiplegenomes.RAST.CDS.1904, Lelliottia_amnigena_S18_bc18__testmultiplegenomes.RAST.CDS.1400, Lelliottia_amnigena_S18_bc18__testmultiplegenomes.RAST.CDS.1295, Lelliottia_amnigena_S18_bc18__testmultiplegenomes.RAST.CDS.1296, Lelliottia_amnigena_S18_bc18__testmultiplegenomes.RAST.CDS.2391